IMP biosynthesis via salvage pathway in Segetibacter aerophilus

Class: Purine metabolism. Proteins placed by automatic annotation (unreviewed entries).

Sub-pathway: IMP from hypoxanthine
Step 1 of 1: hypoxanthine phosphoribosyltransferase (EC 2.4.2.8). Genes: SAE01_19780 (A0A512BC11)
  IMP + diphosphate = hypoxanthine + 5-phospho-alpha-D-ribose 1-diphosphate [RHEA:17973]
  GMP + diphosphate = guanine + 5-phospho-alpha-D-ribose 1-diphosphate [RHEA:25424]
